AGORA2 Bifidobacterium adolescentis ERR2230077: Galactose metabolism
Organism: Bifidobacterium adolescentis ERR2230077
6 reactions and 12 genes.

- H2O + Lactose -> D-Galactose + D-glucose in the cytosol. b-galactosidase (EC 3.2.1.23), encoded by ERR2230077.contigs.RAST.CDS.126 or ERR2230077.contigs.RAST.CDS.368 or ERR2230077.contigs.RAST.CDS.87 or ERR2230077.contigs.RAST.CDS.1193 or ERR2230077.contigs.RAST.CDS.61 or ERR2230077.contigs.RAST.CDS.103 or ERR2230077.contigs.RAST.CDS.404. MetaNetX MNXR93705.
- ATP + D-Galactose -> ADP + D-galactopyranose 1-phosphate + H+ in the cytosol. Galactokinase (EC 2.7.1.6), encoded by ERR2230077.contigs.RAST.CDS.228. MetaNetX MNXR32659.
- D-galactopyranose 1-phosphate + H+ + UTP <-> Diphosphate + UDP-D-galactose(2-) in the cytosol. Galactose-1-Phosphate Uridylyltransferase (EC 2.7.7.10, 2.7.7.64), encoded by ERR2230077.contigs.RAST.CDS.227. Rhea 14212; KEGG R00502; MetaNetX MNXR100014.
- UDPglucose <-> UDP-D-galactose(2-) in the cytosol. UDPglucose 4-Epimerase (EC 5.1.3.2), encoded by ERR2230077.contigs.RAST.CDS.1153 or ERR2230077.contigs.RAST.CDS.1151. KEGG R00291; MetaNetX MNXR105057.
- D-galactopyranose 1-phosphate + UDPglucose <-> D-Glucose 1-phosphate + UDP-D-galactose(2-) in the cytosol. UDPglucose-Hexose-1-Phosphate Uridylyltransferase (EC 2.7.7.12), no gene assigned. KEGG R00955; MetaNetX MNXR105090.
- D-Glucose 1-phosphate + H+ + UTP <-> Diphosphate + UDPglucose in the cytosol. UTP-Glucose-1-Phosphate Uridylyltransferase (EC 2.7.7.9), encoded by ERR2230077.contigs.RAST.CDS.1631. MetaNetX MNXR69105.